Acetyl-CoA biosynthesis in Micromonospora acroterricola

Class: Metabolic intermediate biosynthesis. Proteins placed by automatic annotation (unreviewed entries).

Sub-pathway: acetyl-CoA from acetate
Step 1 of 2: acetate kinase (EC 2.7.2.1). Genes: ackA (DKT68_15955, A0A317D6M0)
  acetate + ATP = acetyl phosphate + ADP [RHEA:11352]
Step 2 of 2: phosphate acetyltransferase (EC 2.3.1.8). Genes: DKT68_15960 (A0A317D1L1)
  acetyl-CoA + phosphate = acetyl phosphate + CoA [RHEA:19521]
